Quorum sensing - Pseudomonas stagnisoli
KEGG pathway pstp02024
Organism: Pseudomonas stagnisoli (Prokaryotes > Bacteria > other Gammaproteobacteria > Pseudomonas)
Genes are placed on KEGG's reference pathway by orthology. The organism may not use every step.
Only part of this genome's gene assignments is listed here.
Class: Cellular Processes > Cellular community - prokaryotes

Interactions and regulation (reference wiring, genes placed by orthology)
  crp induces expression of ACOAPY_00385 [zur].

Genes
  ribA (ACOAPY_03735): GTP cyclohydrolase II [K01497; EC 3.5.4.25]
  trpE (ACOAPY_03145): anthranilate synthase component I [K01657; EC 4.1.3.27]
  fadD1 (ACOAPY_15370): long-chain-fatty-acid---CoA ligase [K01897; EC 6.2.1.3]
  fadD2 (ACOAPY_15375): long-chain-fatty-acid---CoA ligase [K01897; EC 6.2.1.3]
  secE (ACOAPY_03330): preprotein translocase subunit SecE [K03073]
  secG (ACOAPY_04985): preprotein translocase subunit SecG [K03075]
  yajC (ACOAPY_05310): preprotein translocase subunit YajC [K03210]
  ACOAPY_00385: Fur family transcriptional regulator [K09823]
  crp (ACOAPY_03165): CRP/FNR family transcriptional regulator, cyclic AMP receptor protein [K10914]
